Organism: Mus musculus (translated from human by orthology)

Regulation collected from pathway and interaction resources:
- Ppara (Peroxisome proliferator-activated receptor alpha) induces transcription of [this gene product] [ExTRI, NTNU.Curated; PMID 18455211]

Target: Gpt
Identifier: Q8QZR5
Protein name: Alanine aminotransferase 1